A KEGG organism pathway
Organism: Ectopseudomonas toyotomiensis (Prokaryotes > Bacteria > other Gammaproteobacteria > Ectopseudomonas)
Derived from the reference map by orthology, which does not show that the pathway is active here.

Reactions:
Palmitoyl-CoA => Hexadecanoic acid. Palmitoyl-CoA + H2O <=> CoA + Hexadecanoic acid (R01274, EC 3.1.2.2, 3.1.2.20, 3.1.2.-). Catalysed by acyl-CoA thioesterase I: JWV26_22830; acyl-CoA thioesterase II: tesB (JWV26_05680); acyl-CoA thioesterase: JWV26_10710.
Stearoyl-CoA => Oleoyl-CoA. Stearoyl-CoA + 2 Ferrocytochrome b5 + Oxygen + 2 H+ <=> Oleoyl-CoA + 2 Ferricytochrome b5 + 2 H2O (R02222, EC 1.14.19.1). Catalysed by stearoyl-CoA desaturase (Delta-9 desaturase): JWV26_08505.
Links Stearoyl-CoA and Oleoyl-CoA. Stearoyl-CoA + NADPH + H+ + Oxygen <=> Oleoyl-CoA + NADP+ + 2 H2O (R12048, EC 1.14.19.-). Catalysed by NADPH-dependent stearoyl-CoA 9-desaturase: JWV26_14185; stearoyl-CoA 9-desaturase NADPH oxidoreductase: JWV26_14180.
Palmitoyl-CoA => Palmitoleoyl-CoA. Palmitoyl-CoA + 2 Ferrocytochrome b5 + Oxygen + 2 H+ <=> Palmitoleoyl-CoA + 2 Ferricytochrome b5 + 2 H2O (R12173, EC 1.14.19.1). Catalysed by stearoyl-CoA desaturase (Delta-9 desaturase): JWV26_08505.

This pathway is Biosynthesis of unsaturated fatty acids - Ectopseudomonas toyotomiensis.
KEGG pathway pty01040
Class: Metabolism > Lipid metabolism
